# RTN4
Organism: Homo sapiens

Predicted complexes listed under this subunit:
1. IFITM3, RTN4 [hu.MAP3]
2. ARL6IP1, RTN4 [hu.MAP3]
3. SVOPL, ZPLD1, RTN4 [hu.MAP3]
4. ATP1B3, ARL6IP1, RTN4 [hu.MAP2]
5. SCAMP1, SVOPL, MIMS2, RTN4 [hu.MAP3]
6. CYB5R3, ARL6IP1, SVOPL, RTN4 [hu.MAP3]
7. TJP1, IGFBP7, RTN4, SNX12 [Havugimana2012]
8. RTN2, ARL6IP5, RTN1, REEP6, RTN4 [hu.MAP3]
9. SCAMP1, PRAF2, SVOPL, MIMS2, RTN4 [hu.MAP3]
10. RTN2, CYB5R3, ARL6IP1, SVOPL, RTN4 [hu.MAP3]